Streptomycin biosynthesis in Drosophila virilis
Subsystem of Path2Models BMID000000140759, a genome-scale metabolic model of Drosophila virilis. It holds 2 reactions and 6 genes.
The model assigns no subsystems; reactions are grouped by the KEGG pathway of their KEGG reaction, so a group may be only a fragment of its pathway. Arrows are two-way because the pipeline did not curate directions.

1. 1D-myo-inositol-3-phosphate lyase (isomerizing), EC 5.5.1.4
   beta-D-glucose 6-phosphate(2-) <=> 1D-myo-inositol 3-phosphate(2-)  (intracellular)
   Genes: Inos
   KEGG R07324

2. 1D-myo-Inositol 3-phosphate phosphohydrolase, EC 3.1.3.25
   H2O + 1D-myo-inositol 3-phosphate(2-) <=> myo-inositol + phosphate  (intracellular)
   Genes: LOC6623890 or LOC6623834 or LOC6622703 or LOC6622665 or LOC6633851
   KEGG R01187

Genes: Inos, LOC6623890, LOC6623834, LOC6622703, LOC6622665, LOC6633851